A KEGG organism pathway
Organism: Geobacillus genomosp. 3 (Prokaryotes > Bacteria > Bacilli > Geobacillus)
The steps and any description are KEGG's general ones. This genome's genes are matched to them by orthology.

Genes
- M493_06190: flagellar hook-basal body protein FliE [K02408]
- M493_06195: flagellar M-ring protein FliF [K02409]
- M493_06200: flagellar motor switch protein FliG [K02410]
- M493_06205: flagellar assembly protein FliH [K02411]
- M493_06207: flagellum-specific ATP synthase [K02412; EC 7.4.2.8]
- fliJ (M493_06210): flagellar biosynthesis chaperone [K02413]
- M493_06220: hypothetical protein [K02414]
- fliL (M493_06240): flagellar basal body protein FliL [K02415]
- M493_06245: flagellar motor switch protein FliM [K02416]
- M493_06250: flagellar motor switch protein FliN [K02417]
- M493_06260: flagellar protein [K02418]
- M493_06265: flagellar biosynthesis protein FliP [K02419]
- M493_06270: flagellar biosynthesis protein FliQ [K02420]
- M493_06275: flagellar biosynthesis protein FliR [K02421]
- flhA (M493_06285): flagellar biosynthesis protein FlhA [K02400]
- M493_06280: flagellar biosynthesis protein FlhB [K02401]
- M493_06180: flagellar basal body rod protein FlgB [K02387]
- M493_06185: flagellar basal body rod protein FlgC [K02388]
- M493_06225: flagellar basal body rod modification protein FlgD [K02389]
- flgG (M493_06230): flagellar basal body rod protein FlgG [K02390]
- M493_17410: flagellar basal body rod protein subunit C [K02391]
- M493_17405: flagellar basal body rod protein FlgG [K02392]
- M493_16285: hypothetical protein [K02396]
- M493_16280: hypothetical protein [K02397]
- M493_16260: hypothetical protein [K02406]
- M493_16235: flagellar cap protein FliD [K02407]
- M493_16230: flagellar biosynthesis protein FliS [K02422]
- M493_16225: hypothetical protein [K02423]
- M493_13120: flagellar motor protein MotA [K02556]
- motB (M493_13125): flagellar motor protein MotB [K02557]
- M493_16295: hypothetical protein [K02398]
- M493_12875: RNA polymerase sigma factor RpoD [K03086]
- M493_15945: RNA polymerase sigma54 factor [K03092]
- M493_06325: RNA polymerase sigma factor SigD [K02405]

Name of this pathway: Flagellar assembly - Geobacillus genomosp. 3
KEGG pathway gjf02040
Class: Cellular Processes > Cell motility
